A KEGG organism pathway
Organism: Thermaerobacter composti (Prokaryotes > Bacteria > Clostridia > Thermaerobacter)
Derived from the reference map by orthology, which does not show that the pathway is active here.
Only part of this genome's gene assignments is listed here.

[Reactions]
1-Acyl-sn-glycerol 3-phosphate => Phosphatidate. Phosphatidate + CoA <=> 1-Acyl-sn-glycerol 3-phosphate + Acyl-CoA (R02241, EC 2.3.1.51). Catalysed by 1-acyl-sn-glycerol-3-phosphate acyltransferase: Q5761_05490.
Glycerol => sn-Glycerol 3-phosphate. ATP + Glycerol <=> ADP + sn-Glycerol 3-phosphate (R00847, EC 2.7.1.30). Catalysed by glycerol kinase: glpK (Q5761_08285).
Acyl phosphate + sn-Glycerol 3-phosphate => 1-Acyl-sn-glycerol 3-phosphate. Acyl phosphate + sn-Glycerol 3-phosphate <=> 1-Acyl-sn-glycerol 3-phosphate + Orthophosphate (R12241, EC 2.3.1.275). Catalysed by acyl phosphate:glycerol-3-phosphate acyltransferase: Q5761_03785, plsY (Q5761_05470).
1,2-Diacyl-sn-glycerol => Phosphatidate. ATP + 1,2-Diacyl-sn-glycerol <=> ADP + Phosphatidate (R02240, EC 2.7.1.107). Catalysed by diacylglycerol kinase (ATP): Q5761_11210; diacylglycerol kinase (ATP): Q5761_12320.
1,2-Diacyl-sn-glycerol => 1,2-Diacyl-3-alpha-D-glucosyl-sn-glycerol. UDP-glucose + 1,2-Diacyl-sn-glycerol <=> UDP + 1,2-Diacyl-3-alpha-D-glucosyl-sn-glycerol (R10850, EC 2.4.1.337). Catalysed by 1,2-diacylglycerol 3-alpha-glucosyltransferase: Q5761_05900.
Glycerone => Glycerone phosphate. Phosphoenolpyruvate + Glycerone <=> Pyruvate + Glycerone phosphate (R01012, EC 2.7.1.121). Catalysed by phosphoenolpyruvate---glycerone phosphotransferase subunit DhaK: dhaK (Q5761_08300); phosphoenolpyruvate---glycerone phosphotransferase subunit DhaL: dhaL (Q5761_08295); phosphoenolpyruvate---glycerone phosphotransferase subunit DhaM: dhaM (Q5761_08290).
D-Glyceraldehyde <=> D-Glycerate. D-Glyceraldehyde + NAD+ + H2O <=> D-Glycerate + NADH + H+ (R01752, EC 1.2.1.3). Catalysed by aldehyde dehydrogenase (NAD+): Q5761_07790.
D-Glycerate => 2-Phospho-D-glycerate. D-Glycerate + ATP <=> 2-Phospho-D-glycerate + ADP (R08572, EC 2.7.1.165). Catalysed by glycerate 2-kinase: Q5761_04400.
Acyl-[acyl-carrier protein] => Acyl phosphate. Acyl-[acyl-carrier protein] + Orthophosphate <=> Acyl phosphate + Acyl-carrier protein (R12240, EC 2.3.1.274). Catalysed by phosphate acyltransferase: plsX (Q5761_04640).

This pathway is Glycerolipid metabolism - Thermaerobacter composti.
KEGG pathway tcp00561
Class: Metabolism > Lipid metabolism
